A KEGG organism pathway
Organism: Podospora bellae-mahoneyi (Eukaryotes > Fungi > Ascomycetes > Sordariomycetes)
Derived from the reference map by orthology, which does not show that the pathway is active here.
Only part of this genome's gene assignments is listed here.

Genes
* POP1 (QC761_118920): Ribonucleases P/MRP protein subunit pop1 [K01164; EC 3.1.26.5]
* CKA2 (QC761_111090): Casein kinase II subunit alpha' [K03097; EC 2.7.11.1]
* CKB2 (QC761_113880): casein kinase 2 regulatory subunit [K03115]
* CKB1 (QC761_403900): casein kinase 2 regulatory subunit [K03115]
* TIF6 (QC761_707630): translation initiation factor 6 [K03264]
* POP5 (QC761_601740): RNA-binding protein pop5 [K03537; EC 3.1.26.5]
* QC761_303010: hypothetical protein [K03538; EC 3.1.26.5]
* RPP1 (QC761_103180): RNA-binding RNA processing protein rpp1 [K03539; EC 3.1.26.5]
* QC761_305020: hypothetical protein [K03685; EC 3.1.26.3]
* NOG1 (QC761_304270): nucleolar GTP-binding protein [K06943]
* rio1 (QC761_704910): Serine/threonine-protein kinase rio1 [K07178; EC 2.7.11.1]
* rio2 (QC761_603160): Serine/threonine-protein kinase rio2 [K07179; EC 2.7.11.1]
* NMD3 (QC761_300670): 60S ribosomal export protein NMD3 [K07562]
* GSP1 (QC761_107290): GTP-binding nuclear protein gsp1/Ran [K07936]
* GAR1_2 (QC761_505520): H/ACA ribonucleoprotein complex subunit 1 [K11128]
* NHP2 (QC761_212720): H/ACA ribonucleoprotein complex subunit 2 [K11129]
* NOP10 (QC761_206760): H/ACA ribonucleoprotein complex subunit 3 [K11130]
* CBF5 (QC761_202910): H/ACA ribonucleoprotein complex subunit 4 [K11131; EC 5.4.99.-]
* nob1 (QC761_206770): RNA-binding protein NOB1 [K11883]
* exo2 (QC761_211400): exonuclease II Exo2 [K12618; EC 3.1.13.-]
* RAT1 (QC761_605250): 5'-3' exoribonuclease 2 [K12619; EC 3.1.13.-]
* SNU13 (QC761_202970): U4/U6 small nuclear ribonucleoprotein SNU13 [K12845]
* rex2 (QC761_114260): oligoribonuclease [K13288; EC 3.1.-.-]
* MEX67 (QC761_112420): nuclear RNA export factor [K14284]
* NAT10 (QC761_509060): N-acetyltransferase 10 [K14521; EC 2.3.1.-]
* POP3 (QC761_701830): RNase P and RNase MRP subunit [K14522; EC 3.1.26.5]
* QC761_610840: hypothetical protein [K14526; EC 3.1.26.5]
* QC761_205530: hypothetical protein [K14528; EC 3.1.26.5]
* QC761_600930: hypothetical protein [K14530; EC 3.1.26.5]
* RIA1 (QC761_705980): ribosome assembly protein 1 [K14536; EC 3.6.5.-]
* NOG2 (QC761_106480): nuclear GTP-binding protein [K14537]
* NUG1 (QC761_112050): nuclear GTP-binding protein [K14538]
* UTP22 (QC761_508820): U3 small nucleolar RNA-associated protein 22 [K14544]
* UTP5 (QC761_310610): U3 small nucleolar RNA-associated protein 5 [K14546]
* UTP4 (QC761_102330): U3 small nucleolar RNA-associated protein 4 [K14548]
* utp15 (QC761_213250): U3 small nucleolar RNA-associated protein 15 [K14549]
* UTP10 (QC761_701690): U3 small nucleolar RNA-associated protein 10 [K14550]
* NAN1 (QC761_102550): NET1-associated nuclear protein 1 (U3 small nucleolar RNA-associated protein 17) [K14552]
* UTP18 (QC761_107790): U3 small nucleolar RNA-associated protein 18 [K14553]
* UTP21 (QC761_123730): U3 small nucleolar RNA-associated protein 21 [K14554]
* utp13 (QC761_209240): U3 small nucleolar RNA-associated protein 13 [K14555]
* DIP2 (QC761_117590): U3 small nucleolar RNA-associated protein 12 [K14556]
* UTP6 (QC761_502210): U3 small nucleolar RNA-associated protein 6 [K14557]
* PWP2 (QC761_211820): periodic tryptophan protein 2 [K14558]
* MPP10 (QC761_402560): U3 snoRNP protein [K14559]
* imp3 (QC761_201860): U3 small nucleolar ribonucleoprotein protein IMP3 [K14560]
* IMP4 (QC761_209720): U3 small nucleolar ribonucleoprotein protein IMP4 [K14561]
* NOP1_1 (QC761_212100): rRNA 2'-O-methyltransferase fibrillarin [K14563; EC 2.1.1.-]
* nop56 (QC761_512950): nucleolar protein 56 [K14564]
* NOP58 (QC761_604910): nucleolar protein 58 [K14565]
* FCF1 (QC761_211040): U3 small nucleolar RNA-associated protein 24 [K14566]
* QC761_406890: hypothetical protein [K14567]
* NEP1 (QC761_505480): 18S rRNA pseudouridine methyltransferase [K14568; EC 2.1.1.260]
* BMS1 (QC761_303600): ribosome biogenesis protein BMS1 [K14569]
* QC761_118450: uncharacterized protein [K14570; EC 3.1.-.-]
* RIX7 (QC761_308790): ribosome biogenesis ATPase [K14571]
* MDN1 (QC761_710080): midasin [K14572]
* NOP4 (QC761_710590): nucleolar protein 4 [K14573]
* AFG2 (QC761_0090780): ATPase family gene 2 protein homolog A [K14575]
* HRR25 (QC761_118850): serine/threonine protein kinase [K14758; EC 2.7.11.1]
* FAP7 (QC761_205460): factor activating pos9 [K18532; EC 2.7.4.3]

The pathway described above: Ribosome biogenesis in eukaryotes - Podospora bellae-mahoneyi
KEGG pathway pbel03008
Class: Genetic Information Processing > Translation

Ribosomes are the cellular factories responsible for making proteins. In eukaryotes, ribosome biogenesis involves the production and correct assembly of four rRNAs and about 80 ribosomal proteins. It requires hundreds of factors not present in the mature particle. In the absence of these proteins, ribosome biogenesis is stalled and cell growth is terminated even under optimal growth conditions. The primary pre-rRNA transcript is assembled into the 90S pre-ribosome, which contains both 40S and 60S assembly factors. Within this complex, the pre-rRNA is cleaved. pre-60S ribosomes are subjected to several sequential processing steps in the nucleoplasm involving numerous assembly intermediates before it is exported to the cytoplasm and matured into the 60S ribosomal subunit. The pre-40S ribosome is matured to the small ribosomal subunit in the cytoplasm by cleavage.
